# Pentose phosphate pathway - Kushneria phosphatilytica
KEGG pathway kuy00030
Organism: Kushneria phosphatilytica (Prokaryotes > Bacteria > other Gammaproteobacteria > Kushneria)
Genes are placed on KEGG's reference pathway by orthology. The organism may not use every step.
Class: Metabolism > Carbohydrate metabolism

[Pentose phosphate pathway (Pentose phosphate cycle) (module M00004, complete in this genome)]
1. beta-D-Glucose 6-phosphate => D-Glucono-1,5-lactone 6-phosphate. beta-D-Glucose 6-phosphate + NADP+ <=> D-Glucono-1,5-lactone 6-phosphate + NADPH + H+ (R02736, EC 1.1.1.363, 1.1.1.49). Catalysed by glucose-6-phosphate 1-dehydrogenase: zwf (FY550_12450), FY550_12700. Alternatively: beta-D-Glucose 6-phosphate + NAD+ <=> D-Glucono-1,5-lactone 6-phosphate + NADH + H+ (R10907, EC 1.1.1.363). Catalysed by glucose-6-phosphate 1-dehydrogenase: zwf, FY550_12700.
2. D-Glucono-1,5-lactone 6-phosphate => 6-Phospho-D-gluconate. D-Glucono-1,5-lactone 6-phosphate + H2O <=> 6-Phospho-D-gluconate (R02035, EC 3.1.1.31). Catalysed by 6-phosphogluconolactonase: pgl (FY550_12445).
3. 6-Phospho-D-gluconate => D-Ribulose 5-phosphate. 6-Phospho-D-gluconate + NADP+ <=> D-Ribulose 5-phosphate + CO2 + NADPH + H+ (R01528, EC 1.1.1.44). Catalysed by 6-phosphogluconate dehydrogenase: gndA (FY550_02515), gnd (FY550_10815). Alternatively: 6-Phospho-D-gluconate + NAD+ <=> D-Ribulose 5-phosphate + CO2 + NADH + H+ (R10221, EC 1.1.1.343). Catalysed by 6-phosphogluconate dehydrogenase: gndA, gnd.
4. D-Ribulose 5-phosphate <=> D-Xylulose 5-phosphate (R01529, EC 5.1.3.1). Catalysed by ribulose-phosphate 3-epimerase: FY550_10470.
5. From the product of step 3: D-Ribulose 5-phosphate <=> D-Ribose 5-phosphate. D-Ribose 5-phosphate <=> D-Ribulose 5-phosphate (R01056, EC 5.3.1.6). Catalysed by ribose 5-phosphate isomerase A: rpiA (FY550_00195); ribose 5-phosphate isomerase B: rpiB (FY550_15055).
6. D-Ribose 5-phosphate + D-Xylulose 5-phosphate <=> Sedoheptulose 7-phosphate + D-Glyceraldehyde 3-phosphate. Sedoheptulose 7-phosphate + D-Glyceraldehyde 3-phosphate <=> D-Ribose 5-phosphate + D-Xylulose 5-phosphate (R01641, EC 2.2.1.1). Catalysed by transketolase: FY550_01735, FY550_01740, tkt (FY550_15070).
7. Sedoheptulose 7-phosphate + D-Glyceraldehyde 3-phosphate <=> D-Erythrose 4-phosphate + D-Fructose 6-phosphate (R08575, EC 2.2.1.2). Catalysed by transaldolase: tal (FY550_02990).
8. D-Erythrose 4-phosphate + D-Xylulose 5-phosphate <=> D-Fructose 6-phosphate + D-Glyceraldehyde 3-phosphate. D-Fructose 6-phosphate + D-Glyceraldehyde 3-phosphate <=> D-Erythrose 4-phosphate + D-Xylulose 5-phosphate (R01067, EC 2.2.1.1). Catalysed by transketolase: FY550_01735, FY550_01740, tkt.
9. D-Fructose 6-phosphate <=> alpha-D-Glucose 6-phosphate. alpha-D-Glucose 6-phosphate <=> D-Fructose 6-phosphate (R13199, EC 5.3.1.9). Catalysed by glucose-6-phosphate isomerase: FY550_11325.
10. alpha-D-Glucose 6-phosphate <=> beta-D-Glucose 6-phosphate (R02739, EC 5.3.1.9). Catalysed by glucose-6-phosphate isomerase: FY550_11325.

[Further reactions]
- D-Fructose 6-phosphate => D-Fructose 1,6-bisphosphate. ATP + D-Fructose 6-phosphate <=> ADP + D-Fructose 1,6-bisphosphate (R00756, EC 2.7.1.11). Catalysed by ATP-dependent phosphofructokinase / diphosphate-dependent phosphofructokinase: FY550_07065.
- D-Fructose 1,6-bisphosphate <=> D-Glyceraldehyde 3-phosphate. D-Fructose 1,6-bisphosphate <=> Glycerone phosphate + D-Glyceraldehyde 3-phosphate (R01068, EC 4.1.2.13). Catalysed by fructose-bisphosphate aldolase, class I: FY550_15075.
- 2-Dehydro-3-deoxy-6-phospho-D-gluconate <=> D-Glyceraldehyde 3-phosphate + Pyruvate (R05605, EC 4.1.2.14). Catalysed by 2-dehydro-3-deoxyphosphogluconate aldolase / (4S)-4-hydroxy-2-oxoglutarate aldolase: FY550_12440.
- D-Ribose 5-phosphate <=> 5-Phospho-alpha-D-ribose 1-diphosphate. ATP + D-Ribose 5-phosphate <=> AMP + 5-Phospho-alpha-D-ribose 1-diphosphate (R01049, EC 2.7.6.1). Catalysed by ribose-phosphate pyrophosphokinase: FY550_10310.
- 2-Dehydro-3-deoxy-D-gluconate => 2-Dehydro-3-deoxy-6-phospho-D-gluconate. ATP + 2-Dehydro-3-deoxy-D-gluconate <=> ADP + 2-Dehydro-3-deoxy-6-phospho-D-gluconate (R01541, EC 2.7.1.45). Catalysed by 2-dehydro-3-deoxygluconokinase: FY550_12625.
- D-Xylulose 5-phosphate => D-Glyceraldehyde 3-phosphate. D-Xylulose 5-phosphate + Orthophosphate <=> Acetyl phosphate + D-Glyceraldehyde 3-phosphate + H2O (R01621, EC 4.1.2.9). Catalysed by xylulose-5-phosphate/fructose-6-phosphate phosphoketolase: FY550_11665, FY550_11740.
- D-Fructose 6-phosphate <=> D-Fructose 1,6-bisphosphate. Diphosphate + D-Fructose 6-phosphate <=> Orthophosphate + D-Fructose 1,6-bisphosphate (R00764, EC 2.7.1.90). Catalysed by ATP-dependent phosphofructokinase / diphosphate-dependent phosphofructokinase: FY550_07065.
- alpha-D-Glucose 6-phosphate <=> beta-D-Fructose 6-phosphate (R02740, EC 5.3.1.9). Catalysed by glucose-6-phosphate isomerase: FY550_11325.
- D-Gluconic acid => 6-Phospho-D-gluconate. ATP + D-Gluconic acid <=> ADP + 6-Phospho-D-gluconate (R01737, EC 2.7.1.12). Catalysed by gluconokinase: FY550_03995.
- 2-Keto-D-gluconic acid => 6-Phospho-2-dehydro-D-gluconate. ATP + 2-Keto-D-gluconic acid <=> ADP + 6-Phospho-2-dehydro-D-gluconate (R02658, EC 2.7.1.13). Catalysed by dehydrogluconokinase: FY550_10450.
- D-Glucono-1,5-lactone => D-Gluconic acid. D-Glucono-1,5-lactone + H2O <=> D-Gluconic acid (R01519, EC 3.1.1.17). Catalysed by gluconolactonase: FY550_05850, FY550_15270.
- D-Ribose <=> D-Ribose 5-phosphate. ATP + D-Ribose <=> ADP + D-Ribose 5-phosphate (R01051, EC 2.7.1.15). Catalysed by ribokinase: FY550_15955.
- alpha-D-Ribose 1-phosphate <=> D-Ribose 5-phosphate (R01057, EC 5.4.2.2). Catalysed by phosphoglucomutase: FY550_16770; phosphomannomutase / phosphoglucomutase: FY550_13230.
- beta-D-Glucose <=> D-Glucono-1,5-lactone. beta-D-Glucose + NAD+ <=> D-Glucono-1,5-lactone + NADH + H+ (R01520, EC 1.1.1.47). Catalysed by glucose 1-dehydrogenase: FY550_09625.
- beta-D-Glucose <=> D-Glucono-1,5-lactone. beta-D-Glucose + NADP+ <=> D-Glucono-1,5-lactone + NADPH + H+ (R01521, EC 1.1.1.47). Catalysed by glucose 1-dehydrogenase: FY550_09625.
- Deoxyribose <=> 2-Deoxy-D-ribose 5-phosphate. 2-Deoxy-D-ribose 5-phosphate + ADP <=> Deoxyribose + ATP (R02750, EC 2.7.1.15). Catalysed by ribokinase: FY550_15955.
- D-Glucose => D-Glucono-1,5-lactone. D-Glucose + Ubiquinone <=> D-Glucono-1,5-lactone + Ubiquinol (R06620, EC 1.1.5.2). Catalysed by quinoprotein glucose dehydrogenase: FY550_16365, FY550_16370.
- D-Ribose 1,5-bisphosphate => 5-Phospho-alpha-D-ribose 1-diphosphate. D-Ribose 1,5-bisphosphate + ATP <=> 5-Phospho-alpha-D-ribose 1-diphosphate + ADP (R06836, EC 2.7.4.23). Catalysed by ribose 1,5-bisphosphokinase: phnN (FY550_15195).

[Modules complete in this genome]
- Pentose phosphate pathway (Pentose phosphate cycle) (M00004)
- PRPP biosynthesis, ribose-5P => PRPP (M00005)
- Pentose phosphate pathway, oxidative phase, glucose-6P => ribulose-5P (M00006)
- Pentose phosphate pathway, non-oxidative phase, fructose-6P => ribose-5P (M00007)
